A KEGG organism pathway
Organism: Prodigiosinella confusarubida ATCC 39006 (Prokaryotes > Bacteria > Enterobacteria > Prodigiosinella)
Derived from the reference map by orthology, which does not show that the pathway is active here.

Interactions and regulation (reference wiring, genes placed by orthology)
  Key: -> activation, -| inhibition, => induced expression, =| repressed expression, --- binding, -+- dissociation, ..> indirect effect, -/- lost interaction, ... state change.
  CWC46_20970 [ptsI] -> CWC46_20965 [ptsH] (phosphorylation)
  CWC46_20965 [ptsH] -> the complex of CWC46_20975 [crr] + CWC46_11820 [ptsG]; CWC46_18235 [nagE]; CWC46_20975 [crr]; CWC46_05030 [scrA]; CWC46_05175 [bglF]/CWC46_12135 [bglF]/CWC46_10890 [bglF]; the complex of CWC46_06880 [celB]/CWC46_02985 [celB]/CWC46_16845 [celB] + CWC46_06890 [celA]/CWC46_02980 [celA]/CWC46_16850 [celA] + CWC46_02995 [celC]/CWC46_16840 [celC]; CWC46_01415 [mtlA]; the complex of CWC46_14525 [manZ] + CWC46_14520 [manY] + CWC46_14515 [manX]; the complex of srlE + CWC46_03100 [srlB] + srlA; the complex of CWC46_00730 [ulaA]/CWC46_09755 [ulaA]/CWC46_01650 [ulaA] + cmtB/CWC46_00740 [ulaC] + CWC46_00735 [ulaB]/CWC46_09760 [ulaB]/CWC46_01645 [ulaB] (phosphorylation)
  The complex of CWC46_20975 [crr] + CWC46_11820 [ptsG] is linked to D-Glucose 6-phosphate (relation type not given)
  The complex of CWC46_14525 [manZ] + CWC46_14520 [manY] + CWC46_14515 [manX] is linked to D-Mannose 6-phosphate (relation type not given)
  CWC46_18235 [nagE] is linked to N-Acetyl-D-glucosamine 6-phosphate (relation type not given)
  CWC46_20975 [crr] is linked to Maltose 6'-phosphate/D-Glucose 6-phosphate (relation type not given)
  CWC46_05175 [bglF]/CWC46_12135 [bglF]/CWC46_10890 [bglF] is linked to Arbutin 6-phosphate/Salicin 6-phosphate (relation type not given)
  CWC46_05030 [scrA] is linked to Sucrose 6-phosphate (relation type not given)
  CWC46_20975 [crr] is linked to Arbutin 6-phosphate/Salicin 6-phosphate/6-Phospho-beta-D-glucosyl-(1,4)-D-glucose (relation type not given)
  CWC46_20975 [crr] is linked to N-Acetylmuramic acid 6-phosphate (relation type not given)
  CWC46_20975 [crr] is linked to alpha,alpha'-Trehalose 6-phosphate (relation type not given)
  The complex of srlE + CWC46_03100 [srlB] + srlA is linked to Sorbitol 6-phosphate (relation type not given)
  CWC46_01415 [mtlA] is linked to D-Mannitol 1-phosphate (relation type not given)
  The complex of CWC46_00730 [ulaA]/CWC46_09755 [ulaA]/CWC46_01650 [ulaA] + cmtB/CWC46_00740 [ulaC] + CWC46_00735 [ulaB]/CWC46_09760 [ulaB]/CWC46_01645 [ulaB] is linked to L-Ascorbate 6-phosphate (relation type not given)
  The complex of CWC46_06880 [celB]/CWC46_02985 [celB]/CWC46_16845 [celB] + CWC46_06890 [celA]/CWC46_02980 [celA]/CWC46_16850 [celA] + CWC46_02995 [celC]/CWC46_16840 [celC] is linked to N,N'-Diacetylchitobiose 6'-phosphate/6-Phospho-beta-D-glucosyl-(1,4)-D-glucose (relation type not given)
  CWC46_20970 [ptsI] -> CWC46_16135 [fruB]/CWC46_20965 [ptsH] (phosphorylation)
  CWC46_16135 [fruB]/CWC46_20965 [ptsH] -> CWC46_00255 [fruA] group (CWC46_00255 [fruA], CWC46_16125 [fruA], CWC46_00250 [fruAb], CWC46_00245 [fruB]) (phosphorylation)
  D-Glucose is linked to the complex of CWC46_20975 [crr] + CWC46_11820 [ptsG] (relation type not given)
  D-Mannose is linked to the complex of CWC46_14525 [manZ] + CWC46_14520 [manY] + CWC46_14515 [manX] (relation type not given)
  CWC46_16130 [fruK] is linked to beta-D-Fructose 1,6-bisphosphate (relation type not given)
  N-Acetyl-D-glucosamine is linked to CWC46_18235 [nagE] (relation type not given)
  Maltose/D-Glucose is linked to CWC46_20975 [crr] (relation type not given)
  CWC46_19670 [ptsP] -> CWC46_00525 [ptsO] (phosphorylation)
  CWC46_00525 [ptsO] -> CWC46_00515 [ptsN] (phosphorylation)
  Sucrose is linked to CWC46_05030 [scrA] (relation type not given)
  Arbutin/Salicin is linked to CWC46_05175 [bglF]/CWC46_12135 [bglF]/CWC46_10890 [bglF] (relation type not given)
  Arbutin/Salicin/Cellobiose is linked to CWC46_20975 [crr] (relation type not given)
  Nitrogen is linked to CWC46_00515 [ptsN] (relation type not given)
  alpha,alpha-Trehalose is linked to CWC46_20975 [crr] (relation type not given)
  N-Acetylmuramate is linked to CWC46_20975 [crr] (relation type not given)
  D-Sorbitol is linked to the complex of srlE + CWC46_03100 [srlB] + srlA (relation type not given)
  Mannitol is linked to CWC46_01415 [mtlA] (relation type not given)
  Ascorbate is linked to the complex of CWC46_00730 [ulaA]/CWC46_09755 [ulaA]/CWC46_01650 [ulaA] + cmtB/CWC46_00740 [ulaC] + CWC46_00735 [ulaB]/CWC46_09760 [ulaB]/CWC46_01645 [ulaB] (relation type not given)
  Cellobiose/Chitobiose is linked to the complex of CWC46_06880 [celB]/CWC46_02985 [celB]/CWC46_16845 [celB] + CWC46_06890 [celA]/CWC46_02980 [celA]/CWC46_16850 [celA] + CWC46_02995 [celC]/CWC46_16840 [celC] (relation type not given)

Genes
  CWC46_20970: phosphoenolpyruvate-protein phosphotransferase PtsI [K08483; EC 2.7.3.9]
  CWC46_20965: phosphocarrier protein HPr [K02784]
  CWC46_20975: PTS glucose transporter subunit IIA [K02777; EC 2.7.1.-]
  CWC46_11820: PTS glucose transporter subunit IIBC [K02779; EC 2.7.1.199]
  CWC46_18235: PTS glucose transporter subunit IIBC [K02804; EC 2.7.1.193]
  CWC46_05030: PTS sucrose transporter subunit IIBC [K02810; EC 2.7.1.211]
  CWC46_05175: PTS trehalose transporter subunit IIBC [K02757; EC 2.7.1.-]
  CWC46_12135: PTS beta-glucoside transporter subunit IIABC [K02757; EC 2.7.1.-]
  CWC46_10890: PTS beta-glucoside transporter subunit EIIBCA [K02757; EC 2.7.1.-]
  CWC46_01415: PTS mannitol transporter subunit IICBA [K02800; EC 2.7.1.197]
  CWC46_02995: PTS lactose/cellobiose transporter subunit IIA [K02759; EC 2.7.1.196, 2.7.1.205]
  CWC46_16840: PTS lactose/cellobiose transporter subunit IIA [K02759; EC 2.7.1.196, 2.7.1.205]
  CWC46_06890: PTS sugar transporter subunit IIB [K02760; EC 2.7.1.196, 2.7.1.205]
  CWC46_02980: PTS sugar transporter subunit IIB [K02760; EC 2.7.1.196, 2.7.1.205]
  CWC46_16850: PTS sugar transporter subunit IIB [K02760; EC 2.7.1.196, 2.7.1.205]
  CWC46_06880: PTS sugar transporter subunit IIC [K02761]
  CWC46_02985: PTS sugar transporter subunit IIC [K02761]
  CWC46_16845: PTS sugar transporter subunit IIC [K02761]
  CWC46_14515: PTS mannose transporter subunit IIAB [K02794; EC 2.7.1.191]
  CWC46_14520: PTS mannose/fructose/sorbose transporter subunit IIC [K02795]
  CWC46_14525: PTS mannose transporter subunit IID [K02796]
  CWC46_03100: PTS glucitol/sorbitol transporter subunit IIA [K02781; EC 2.7.1.198]
  srlE (CWC46_03095): PTS glucitol/sorbitol transporter subunit IIB [K02782; EC 2.7.1.198]
  srlA (CWC46_03090): PTS glucitol/sorbitol transporter subunit IIC [K02783]
  CWC46_00740: PTS ascorbate transporter subunit IIA [K02821; EC 2.7.1.194]
  cmtB (CWC46_09765): PTS mannitol transporter subunit IIA [K02821; EC 2.7.1.194]
  cmtB (CWC46_01640): PTS mannitol transporter subunit IIA [K02821; EC 2.7.1.194]
  CWC46_00735: PTS ascorbate transporter subunit IIB [K02822; EC 2.7.1.194]
  CWC46_09760: PTS ascorbate transporter subunit IIB [K02822; EC 2.7.1.194]
  CWC46_01645: PTS ascorbate transporter subunit IIB [K02822; EC 2.7.1.194]
  CWC46_00730: PTS ascorbate transporter subunit IIC [K03475]
  CWC46_09755: PTS ascorbate transporter subunit IIC [K03475]
  CWC46_01650: PTS ascorbate transporter subunit IIC [K03475]
  CWC46_16135: bifunctional PTS fructose transporter subunit IIA/HPr protein [K11183; EC 2.7.1.202]
  CWC46_00255: PTS fructose transporter subunit IIC [K02770; EC 2.7.1.202]
  CWC46_16125: PTS fructose transporter subunit IIBC [K02770; EC 2.7.1.202]
  CWC46_00250: PTS fructose transporter subunit IIB [K02769; EC 2.7.1.202]
  CWC46_00245: PTS fructose transporter subunit IIA [K02768; EC 2.7.1.202]
  CWC46_16130: 1-phosphofructokinase [K00882; EC 2.7.1.56]
  CWC46_19670: phosphoenolpyruvate-protein phosphotransferase PtsP [K08484; EC 2.7.3.9]
  CWC46_00525: phosphocarrier protein NPr [K08485]
  CWC46_00515: PTS IIA-like nitrogen regulatory protein PtsN [K02806; EC 2.7.1.-]

The pathway described above: Phosphotransferase system (PTS) - Prodigiosinella confusarubida ATCC 39006
KEGG pathway serq02060
Class: Environmental Information Processing > Membrane transport
